# External stimuli response > light > red/far red light > PHY-A translocation regulator (FHY1/FHL)

Organism: Spirodela polyrhiza
Source: MapMan bin assignment (PLAZA 5.0)

Genes assigned to this bin (1):
- Spipo22G0038200

Identifier: 26.1.1.2
Parent bin: External stimuli response > light > red/far red light
